Organism: Salirhabdus euzebyi. Proteins placed by automatic annotation (unreviewed entries).

Sub-pathway: 5-phospho-alpha-D-ribose 1-diphosphate from D-ribose 5-phosphate (route I)
Step 1 of 1: ribose-phosphate diphosphokinase (EC 2.7.6.1). Genes: prs (HNQ94_003741, A0A841QAD4)
  D-ribose 5-phosphate + ATP = 5-phospho-alpha-D-ribose 1-diphosphate + AMP + H(+) [RHEA:15609]

Not placed at a step:
Member: phosphopentomutase (EC 5.4.2.7). Genes: deoB (HNQ94_003811, A0A841Q9X3)
  alpha-D-ribose 1-phosphate = D-ribose 5-phosphate [RHEA:18793]
  2-deoxy-alpha-D-ribose 1-phosphate = 2-deoxy-D-ribose 5-phosphate [RHEA:27658]

Pathway: 5-phospho-alpha-D-ribose 1-diphosphate biosynthesis (metabolic intermediate biosynthesis) in Salirhabdus euzebyi.
